AGORA2 Eggerthella lenta HGA1: NAD metabolism
Organism: Eggerthella lenta HGA1
13 reactions and 20 genes.

1. NAD Kinase (NADK), EC 2.7.1.23
   ATP + NAD+ => ADP + H+ + NADP+  (cytosol)
   Genes: Eggerthella_lenta_HGA1.CDS.3035 or Eggerthella_lenta_HGA1.CDS.3035_CDS

2. NAD kinase (dTTP) (NADK2), EC 2.7.1.23
   dTTP + NAD+ => dTDP + H+ + NADP+  (cytosol)
   Genes: Eggerthella_lenta_HGA1.CDS.3035 or Eggerthella_lenta_HGA1.CDS.3035_CDS

3. nicotinamide-nucleotide adenylyltransferase (NMNAT), EC 2.7.7.1, 2.7.7.18
   ATP + H+ + NMN => NAD+ + Diphosphate  (cytosol)
   Genes: Eggerthella_lenta_HGA1.CDS.1300 or Eggerthella_lenta_HGA1.CDS.1300_CDS

4. NMN phosphatase (NMNPH), EC 3.1.3.2
   ADP + H+ + NMN => ATP + N-Ribosylnicotinamide  (cytosol)
   Genes: Eggerthella_lenta_HGA1.CDS.443 or Eggerthella_lenta_HGA1.CDS.443_CDS

5. Purine-Nucleoside Phosphorylase (PNP), EC 2.4.2.-, 2.4.2.1
   phosphate + N-Ribosylnicotinamide <=> H+ + Nicotinamide + alpha-D-Ribose 1-phosphate  (cytosol)
   Genes: Eggerthella_lenta_HGA1.CDS.2201 or Eggerthella_lenta_HGA1.CDS.2201_CDS

6. nicotinamidase (NNAM), EC 3.5.1.19
   H2O + Nicotinamide => Nicotinate + Ammonium  (cytosol)
   Genes: Eggerthella_lenta_HGA1.CDS.2791 or Eggerthella_lenta_HGA1.CDS.2596_CDS or Eggerthella_lenta_HGA1.CDS.2791_CDS or Eggerthella_lenta_HGA1.CDS.2596

7. NAPRTase (NAPRT), EC 2.4.2.11
   H+ + Nicotinate + 5-Phospho-alpha-D-ribose 1-diphosphate => Nicotinate D-ribonucleotide + Diphosphate  (cytosol)
   Genes: Eggerthella_lenta_HGA1.CDS.2308 or Eggerthella_lenta_HGA1.CDS.2308_CDS

8. Nicotinate-Nucleotide Adenylyltransferase (NNATr), EC 2.7.7.1, 2.7.7.18
   ATP + H+ + Nicotinate D-ribonucleotide => Deamino-NAD+ + Diphosphate  (cytosol)
   Genes: (Eggerthella_lenta_HGA1.CDS.1300 or Eggerthella_lenta_HGA1.CDS.1300_CDS) or (Eggerthella_lenta_HGA1.CDS.1300 or Eggerthella_lenta_HGA1.CDS.1300_CDS)

9. NAD synthase (nh3) (NADS1), EC 6.3.1.5, 6.3.5.1
   ATP + Deamino-NAD+ + Ammonium => AMP + H+ + NAD+ + Diphosphate  (cytosol)
   Genes: Eggerthella_lenta_HGA1.CDS.676 or Eggerthella_lenta_HGA1.CDS.676_CDS

10. Nicotinate-nucleotide dimethylbenzimidazole phosphoribosyltransferase (NNDMBRT), EC 2.4.2.21
   5,6-Dimethylbenzimidazole + Nicotinate D-ribonucleotide => N1-(5-Phospho-alpha-D-ribosyl)-5,6-dimethylbenzimidazole + H+ + Nicotinate  (cytosol)

11. nucleotide phosphatase (NP1_r), EC 2.4.2.1
   H+ + Nicotinate + alpha-D-Ribose 1-phosphate <=> Nicotinate D-ribonucleoside + phosphate  (cytosol)
   Genes: Eggerthella_lenta_HGA1.CDS.2201_CDS or Eggerthella_lenta_HGA1.CDS.2201

12. Nicotinate D-Ribonucleotide Phosphohydrolase (NT5C), EC 3.1.3.-, 3.1.3.5
   H2O + Nicotinate D-ribonucleotide => Nicotinate D-ribonucleoside + phosphate  (cytosol)
   Genes: Eggerthella_lenta_HGA1.CDS.2810_CDS or Eggerthella_lenta_HGA1.CDS.2810

13. Nicotinate-Nucleotide Diphosphorylase (Carboxylating) (NNDPR), EC 2.4.2.19
   2 H+ + 5-Phospho-alpha-D-ribose 1-diphosphate + quinolinate(2-) => CO2 + Nicotinate D-ribonucleotide + Diphosphate  (cytosol)
   Genes: Eggerthella_lenta_HGA1.CDS.1918 or Eggerthella_lenta_HGA1.CDS.1918_CDS